EMBL GEMs Leucothrix mucor DSM 2157: genome-scale metabolic model of Leucothrix mucor DSM 2157
Built automatically with CarveMe from the RefSeq genome (Machado et al. 2018, PMID 30192979).

The model has 1880 reactions, 1329 metabolites and 993 genes. Metabolites by compartment: cytosol 885, periplasm 236, extracellular space 208.
The model file names no subsystems; reactions are grouped by the subsystem or pathway that their identifiers have in BiGG, VMH, KEGG or MetaCyc, so a group may be only a fragment of its pathway.

Subsystems (reactions, genes):
- Exchange and demand reactions: 213, 0
- Glycerophospholipid metabolism: 134, 24
- Cofactor and Prosthetic Group Biosynthesis: 130, 129
- Transport, Inner Membrane: 128, 90
- Cell Envelope Biosynthesis: 118, 41
- Nucleotide Salvage Pathway: 107, 68
- Transport, Outer Membrane Porin: 103, 5
- Alternate Carbon Metabolism: 102, 93
- Transport: 66, 87
- Membrane Lipid Metabolism: 54, 26
- Lipopolysaccharide Biosynthesis / Recycling: 38, 22
- Arginine and proline metabolism: 37, 42
- Transport, Outer Membrane: 35, 11
- Transport, extracellular: 29, 20
- Inorganic Ion Transport and Metabolism: 28, 32
- Murein Recycling: 27, 27
- PHAs Metabolism: 24, 2
- Oxidative Phosphorylation: 23, 35
- Purine and Pyrimidine Biosynthesis: 22, 22
- Valine, leucine, and isoleucine metabolism: 20, 20
- Tyrosine, Tryptophan, and Phenylalanine Metabolism: 20, 25
- Methionine Metabolism: 19, 20
- Glycolysis / Gluconeogenesis: 19, 30
- Lysine metabolism: 16, 12
- Histidine metabolism: 16, 18
- Reactions with no subsystem: 16, 11
- Cysteine Metabolism: 14, 16
- Threonine and Lysine Metabolism: 13, 17
- Pentose phosphate pathway: 13, 11
- Murein Biosynthesis: 12, 10
- Citric Acid Cycle: 11, 14
- Carbohydrates and related molecules: 11, 7
- Glycine and Serine Metabolism: 11, 14
- Pyruvate metabolism: 10, 14
- Nitrogen metabolism: 10, 11
- Amino acids and related molecules: 10, 3
- Folate Metabolism: 10, 15
- Alanine and Aspartate Metabolism: 9, 15
- Membrane Metabolism: 9, 1
- 4 hydroxyphenylacetate catabolism: 8, 6
- Vitamins and Cofactor Biosynthesis: 7, 5
- Anaplerotic Reactions: 7, 7
- Tyrosine metabolism: 6, 5
- Nucleotides and nucleic acids: 5, 3
- Aromatic Compounds Degradation, B Ketoadipate pathway: 5, 3
- Valine, leucine and isoleucine degradation: 5, 2
- Glutamate metabolism: 5, 8
- Methylglyoxal Metabolism: 4, 8
- Phosphate and sulfur: 4, 3
- Glycine, serine, alanine, and threonine metabolism: 4, 5
- NAD Metabolism: 4, 3
- Aromatic Acid Breakdown: 3, 2
- Fatty Acid Degradation: 3, 4
- Lysine biosynthesis: 3, 2
- Purine metabolism: 3, 2
- Glycine, serine and threonine metabolism: 3, 2
- Amino Acid Metabolism: 3, 4
- Pyrimidine metabolism: 3, 3
- Pyrimidine catabolism: 3, 3
- Fatty acid activation: 3, 3
- Fatty Acid Metabolism: 3, 0
- Galactose metabolism: 3, 1
- Glyoxylate Metabolism: 3, 2
- Lipids: 2, 2
- Propanoate metabolism: 2, 4
- Nucleotides: 2, 4
- TCA cycle: 2, 3
- Glycerolipid metabolism: 2, 3
- Redox Metabolism: 2, 2
- ATP-driven transport: 2, 4
- Alternate Carbon and Nitrogen source, Amines and Polyamines Metabolism: 2, 2
- Aromatic Compound degradation: 2, 0
- Butanoate metabolism: 2, 3
- Aromatic Compounds Degradation, Toluene Pathway: 2, 2
- Other Amino Acid Metabolism: 2, 1
- Transport, ABC system: 2, 5
- cyanophycin metabolism: 2, 2
- Riboflavin metabolism: 2, 3
- Fructose and mannose metabolism: 2, 2
- Membrane bioenergetics: 2, 1
- Glyoxylate and dicarboxylate metabolism: 2, 5
- Glutathione metabolism: 2, 1
- Biomass and maintenance functions: 2, 4
- Gluconeogenesis: 2, 2
- Phenylalanine metabolism: 2, 2
- Respiration: 2, 2
- Pentose and glucuronate interconversions: 2, 1
- Xylan Metabolism: 2, 1
- Benzoate degradation: 1, 2
- Aminosugars metabolism: 1, 0
- Alternate Carbon, Butanediol Metabolism: 1, 4
- Nucleotide Metabolism: 1, 1
- Coenzymes and prosthetic groups: 1, 1
- Purine metabolism (De novo): 1, 2
- Stickland Reaction: 1, 1
- Ubiquinone Biosynthesis: 1, 1
- Urea cycle/amino group metabolism: 1, 1
- Cellulose Metabolism: 1, 0
- Tetrahydrobiopterin: 1, 0
- Fatty acid synthesis: 1, 0
- Methane metabolism: 1, 2
- Wood Ljungadhl Pathway: 1, 1
- Sulfur metabolism: 1, 1
- Photosynthesis: 1, 0
- Putative Transporters: 1, 0
- One carbon pool by folate: 1, 1
- Terpenoid backbone biosynthesis: 1, 1
- Citrate cycle (TCA cycle): 1, 1
- Central Metabolism: 1, 2
- Channel-type facilitator: 1, 5
- Laminarine Metabolism: 1, 1
- Starch and sucrose metabolism: 1, 2
- Polyprenyl Metabolism: 1, 1
- Inositol phosphate metabolism: 1, 0
- 1 2 Propanediol Catabolism: 1, 1
- Inositol Metabolism: 1, 1
- Energy Metabolism: 1, 1
- Other: 1, 0
- Nitrite metabolism: 1, 1
- ORN transport: 1, 4
- Homogentisate Pathway: 1, 1
- Vitamin B6 metabolism: 1, 2
- Pyridoxine Metabolism: 1, 1
- Alternate Carbon source: 1, 0
- Secondary transporters: 1, 0
- Oxidoreduction of electron transfer metabolites: 1, 1
- SUCC transport: 1, 1
- Cofactor and Prosthetic Group Metabolism: 1, 3
- Thiamine metabolism: 1, 1
- Tryptophan metabolism: 1, 6
- UREA CYCLE: 1, 7

Biomass reaction Biomass reaction: 0.000215957 10-Formyltetrahydrofolate + 0.497466 L-Alanine + 0.000215957 S-Adenosyl-L-methionine + 0.286451 L-Arginine + 0.233442 L-Asparagine + 0.233442 L-Aspartate + 52.4155 ATP + 0.00504062 Calcium + 0.00504062 Chloride + 0.000557809 Coenzyme A + 9.68419e-05 Co2+ + 0.129292 CTP + 0.000686609 Cu2+ + 0.0886878 L-Cysteine + 0.0253397 DATP + 0.0261638 DCTP + 0.0261638 DGTP + 0.0253397 DTTP + 0.000215957 Flavin adenine dinucleotide oxidized + 0.00650293 Fe2+ + 0.00756142 Fe3+ + 0.254849 L-Glutamine + 0.254849 L-Glutamate + 0.59329 Glycine + 0.208303 GTP + 47.0666 H2O + 0.0917461 L-Histidine + 0.281354 L-Isoleucine + 0.189029 Potassium + 0.436303 L-Leucine + 0.332324 L-Lysine + 0.148832 L-Methionine + 0.00840103 Magnesium + 0.000215957 5,10-Methylenetetrahydrofolate + 0.000669178 Mn2+ + 9.68419e-05 Menaquinol 8 + 0.00177318 Nicotinamide adenine dinucleotide + 0.000432883 Nicotinamide adenine dinucleotide phosphate + 0.179414 L-Phenylalanine + 0.214074 L-Proline + 0.000215957 Pyridoxal 5'-phosphate + 0.000215957 Riboflavin + 0.208977 L-Serine + 0.004201 Sulfate + 0.000215957 5,6,7,8-Tetrahydrofolate + 0.000215957 Thiamine diphosphate + 0.245675 L-Threonine + 0.0550478 L-Tryptophan + 0.133541 L-Tyrosine + 0.0968419 Undecaprenyl-diphospho-N-acetylmuramoyl-(N-acetylglucosamine)-L-ala-D-glu-meso-2,6-diaminopimeloyl-D-ala-D-ala + 0.139553 UTP + 0.409798 L-Valine + 0.000330231 Zinc => 52.2462 ADP + 52.2462 H+ + 52.242 Phosphate + 0.749462 Diphosphate